Organism: Drechslerella stenobrocha 248. Proteins placed by automatic annotation (unreviewed entries).

Sub-pathway: L-alpha-aminoadipate from 2-oxoglutarate
Step 1 of 5: homocitrate synthase (EC 2.3.3.14). Genes: DRE_03187 (W7I562)
  acetyl-CoA + 2-oxoglutarate + H2O = (2R)-homocitrate + CoA + H(+) [RHEA:12929]
Step 3 of 5: homoaconitate hydratase (EC 4.2.1.36). Genes: DRE_05385 (W7HZA5)
  (2R,3S)-homoisocitrate = cis-homoaconitate + H2O [RHEA:15485]

Sub-pathway: L-lysine from L-alpha-aminoadipate (fungal route)
Step 1 of 3: L-aminoadipate-semialdehyde dehydrogenase (EC 1.2.1.31); L-2-aminoadipate reductase (EC 1.2.1.95). Genes: DRE_03199 (W7HVP2)
  (S)-2-amino-6-oxohexanoate + NAD(+) + H2O = L-2-aminoadipate + NADH + 2 H(+) [RHEA:12308]
  (S)-2-amino-6-oxohexanoate + AMP + diphosphate + NADP(+) = L-2-aminoadipate + NADPH + ATP + H(+) [RHEA:46936]
  (S)-2-amino-6-oxohexanoate + NADP(+) + H2O = L-2-aminoadipate + NADPH + 2 H(+) [RHEA:12304]
Step 3 of 3: saccharopine dehydrogenase (NAD(+), L-lysine-forming) (EC 1.5.1.7). Genes: DRE_07249 (W7HUZ2)
  L-saccharopine + NAD(+) + H2O = L-lysine + 2-oxoglutarate + NADH + H(+) [RHEA:12440]

Pathway: L-lysine biosynthesis via AAA pathway (amino-acid biosynthesis) in Drechslerella stenobrocha 248.
